Protein translocation > nucleus > nucleocytoplasmic transport > Ran-activation accessory protein (RanBP1)
Fragaria vesca, MapMan bin assignment (PLAZA 5.0)

Identifier: 23.5.1.5
Parent bin: Protein translocation > nucleus > nucleocytoplasmic transport

Genes assigned to this bin (1):
- FvH4_3g39030
